(R)-pantothenate biosynthesis in Neoundibacterium piscinae

Class: Cofactor biosynthesis. Proteins placed by automatic annotation (unreviewed entries).

Sub-pathway: (R)-pantoate from 3-methyl-2-oxobutanoate
Step 1 of 2: 3-methyl-2-oxobutanoate hydroxymethyltransferase (EC 2.1.2.11). Genes: panB (EJG51_017410, A0A6M4A954)
  (6R)-5,10-methylene-5,6,7,8-tetrahydrofolate + 3-methyl-2-oxobutanoate + H2O = 2-dehydropantoate + (6S)-5,6,7,8-tetrahydrofolate [RHEA:11824]

Sub-pathway: beta-alanine from L-aspartate
Step 1 of 1: aspartate 1-decarboxylase (EC 4.1.1.11). Genes: panD (EJG51_015440, A0A6M4A7W2)
  L-aspartate + H(+) = beta-alanine + CO2 [RHEA:19497]

Sub-pathway: (R)-pantothenate from (R)-pantoate and beta-alanine
Step 1 of 1: pantoate--beta-alanine ligase (AMP-forming) (EC 6.3.2.1). Genes: panC (EJG51_003925, A0A6M4A2H7)
  (R)-pantoate + beta-alanine + ATP = (R)-pantothenate + AMP + diphosphate + H(+) [RHEA:10912]
